One subsystem of EMBL GEMs Geodermatophilus amargosae DSM 46136, a genome-scale metabolic model of Geodermatophilus amargosae DSM 46136: 3 reactions and 3 genes.
The model file names no subsystems; reactions are grouped by the subsystem or pathway that their identifiers have in BiGG, VMH, KEGG or MetaCyc, so a group may be only a fragment of its pathway.

- Coenzyme A + H2O -> 2 H+ + Pantetheine 4'-phosphate + Adenosine 3',5'-bisphosphate in the cytosol. Acyl Carrier Protein Synthase (EC 3.6.1.-), encoded by WP_093577877.1.
- 2-C-methyl-D-erythritol 2,4-cyclodiphosphate + H+ + Ferredoxin (reduced form 4:2) -> 1-hydroxy-2-methyl-2-(E)-butenyl 4-diphosphate + H2O + Ferredoxin (oxidized form 4:2) in the cytosol. 2C-methyl-D-erythritol 2,4 cyclodiphosphate dehydratase, encoded by WP_093579965.1.
- D-4'-Phosphopantothenate + CTP + L-Cysteine -> N-((R)-4-Phosphopantothenoyl)-L-cysteine + CDP + H+ + Phosphate in the cytosol. Phosphopantothenate-cysteine ligase (EC 6.3.2.5), encoded by WP_093579837.1.

Subsystem: Vitamins and Cofactor Biosynthesis